# Carbon fixation pathways in prokaryotes - Palleronia sp. LCG004
KEGG pathway plcg00720
Organism: Palleronia sp. LCG004 (Prokaryotes > Bacteria > Alphaproteobacteria > Palleronia)
Derived from the reference map by orthology, which does not show that the pathway is active here.
Class: Metabolism > Energy metabolism

Reductive citrate cycle (Arnon-Buchanan cycle) (module M00173, partly present)
Step 1: Acetyl-CoA => Pyruvate. Reaction R01196 or R10866. No gene is listed for this step.
Step 2: Pyruvate => Phosphoenolpyruvate. Reaction R00199 or R00206. No gene is listed for this step.
Step 3: Phosphoenolpyruvate => Oxaloacetate. Reaction R00345. No gene is listed for this step.
* Alternative to steps 2-3: Pyruvate => Oxaloacetate. ATP + Pyruvate + HCO3- <=> ADP + Orthophosphate + Oxaloacetate (R00344, EC 6.4.1.1). Catalysed by pyruvate carboxylase: RVY76_09775.
Step 4: Oxaloacetate => (S)-Malate. (S)-Malate + NAD+ <=> Oxaloacetate + NADH + H+ (R00342, EC 1.1.1.37). Catalysed by malate dehydrogenase: mdh (RVY76_03655).
Step 5: (S)-Malate <=> Fumarate. (S)-Malate <=> Fumarate + H2O (R01082, EC 4.2.1.2). Catalysed by fumarate hydratase, class I: RVY76_16345; fumarate hydratase, class II: fumC (RVY76_08455).
Step 6: Fumarate <=> Succinate. Quinone + Succinate <=> Hydroquinone + Fumarate (R02164, EC 1.3.5.1). Catalysed by succinate dehydrogenase flavoprotein subunit: sdhA (RVY76_03700); succinate dehydrogenase iron-sulfur subunit: RVY76_03715; succinate dehydrogenase cytochrome b subunit: sdhC (RVY76_03690); succinate dehydrogenase membrane anchor subunit: sdhD (RVY76_03695).
Step 7: Succinate => Succinyl-CoA. ATP + Succinate + CoA <=> ADP + Orthophosphate + Succinyl-CoA (R00405, EC 6.2.1.5). Catalysed by succinyl-CoA synthetase alpha subunit: sucD (RVY76_03635); succinyl-CoA synthetase beta subunit: sucC (RVY76_03645).
Step 8: Succinyl-CoA => 2-Oxoglutarate. Reaction R01197. No gene is listed for this step.
Step 9: 2-Oxoglutarate => Isocitrate. Isocitrate + NADP+ <=> 2-Oxoglutarate + CO2 + NADPH + H+ (R00267, EC 1.1.1.42). Catalysed by isocitrate dehydrogenase: RVY76_04395.
Step 10: Isocitrate => cis-Aconitate. Isocitrate <=> cis-Aconitate + H2O (R01900, EC 4.2.1.3). Catalysed by aconitate hydratase A / 2-methylisocitrate dehydratase: acnA (RVY76_07160).
Step 11: cis-Aconitate => Citrate. Citrate <=> cis-Aconitate + H2O (R01325, EC 4.2.1.3). Catalysed by aconitate hydratase A / 2-methylisocitrate dehydratase: acnA.
Step 12: Citrate => (3S)-Citryl-CoA. Reaction R01322. No gene is listed for this step.
Step 13: (3S)-Citryl-CoA => Oxaloacetate + Acetyl-CoA. Reaction R00354. No gene is listed for this step.

Further reactions
* Acetyl-CoA => Malonyl-CoA. ATP + Acetyl-CoA + HCO3- <=> ADP + Orthophosphate + Malonyl-CoA (R00742, EC 6.4.1.2). Catalysed by acetyl-CoA carboxylase, biotin carboxylase subunit: accC (RVY76_09470); acetyl-CoA carboxylase carboxyl transferase subunit alpha: RVY76_01430; acetyl-CoA carboxylase carboxyl transferase subunit beta: accD (RVY76_13565); acetyl-CoA carboxylase biotin carboxyl carrier protein: accB (RVY76_09465).
* (S)-Methylmalonyl-CoA => (R)-Methylmalonyl-CoA. (R)-Methylmalonyl-CoA <=> (S)-Methylmalonyl-CoA (R02765, EC 5.1.99.1). Catalysed by methylmalonyl-CoA/ethylmalonyl-CoA epimerase: mce (RVY76_06475).
* (R)-Methylmalonyl-CoA <=> Succinyl-CoA (R00833, EC 5.4.99.2). Catalysed by methylmalonyl-CoA mutase: scpA (RVY76_09855).
* 3-Methylfumaryl-CoA => (3S)-Citramalyl-CoA. 3-Methylfumaryl-CoA + H2O <=> (3S)-Citramalyl-CoA (R09282, EC 4.2.1.153). Catalysed by 3-methylfumaryl-CoA hydratase: RVY76_14510.
* Acetoacetyl-CoA => Acetyl-CoA. 2 Acetyl-CoA <=> CoA + Acetoacetyl-CoA (R00238, EC 2.3.1.9). Catalysed by acetyl-CoA C-acetyltransferase: RVY76_00815, RVY76_02060, RVY76_13070.
* 10-Formyltetrahydrofolate => 5,10-Methenyltetrahydrofolate. 5,10-Methenyltetrahydrofolate + H2O <=> 10-Formyltetrahydrofolate + H+ (R01655, EC 3.5.4.9). Catalysed by methylenetetrahydrofolate dehydrogenase (NADP+) / methenyltetrahydrofolate cyclohydrolase: folD (RVY76_12515).
* 5,10-Methenyltetrahydrofolate => 5,10-Methylenetetrahydrofolate. 5,10-Methylenetetrahydrofolate + NADP+ <=> 5,10-Methenyltetrahydrofolate + NADPH (R01220, EC 1.5.1.5). Catalysed by methylenetetrahydrofolate dehydrogenase (NADP+) / methenyltetrahydrofolate cyclohydrolase: folD.
* 5,10-Methylenetetrahydrofolate => 5-Methyltetrahydrofolate. 5-Methyltetrahydrofolate + NAD+ <=> 5,10-Methylenetetrahydrofolate + NADH + H+ (R07168, EC 1.5.1.54). Catalysed by methylenetetrahydrofolate reductase (NADH): metF (RVY76_08740).
* Acetate => Acetyl-CoA. ATP + Acetate + CoA <=> AMP + Diphosphate + Acetyl-CoA (R00235, EC 6.2.1.1). Catalysed by acetyl-CoA synthetase: RVY76_05600, acs (RVY76_09445).
